3-deoxy-D-manno-octulosonate biosynthesis in Legionella waltersii

Class: Carbohydrate biosynthesis. Proteins placed by automatic annotation (unreviewed entries).

Sub-pathway: 3-deoxy-D-manno-octulosonate from D-ribulose 5-phosphate
Step 2 of 3: 3-deoxy-8-phosphooctulonate synthase (EC 2.5.1.55). Genes: kdsA (Lwal_2543, A0A0W1A2L6)
  D-arabinose 5-phosphate + phosphoenolpyruvate + H2O = 3-deoxy-alpha-D-manno-2-octulosonate-8-phosphate + phosphate [RHEA:14053]
